Organism: Rattus norvegicus (translated from human by orthology)
Evidence: text mining, prediction, high-throughput screens or automatic expansion of pathway diagrams; not curated as such by hand

Text-mined or predicted regulation:
1. A6J6S3 acts on [this gene product] [RLIMS-P; PMID 21123826]
2. Transcription factors without a cited paper, each regulates transcription of [this gene product]: A0A8I5ZMQ8, Egr1, Fos, Foxa1, Foxp1, Gata2, Hnf4a, Mitf, Spi1, Tal1, Tfap2c [PAZAR, DoRothEA confidence D]; Bach2 [ARACNe-GTEx, ReMap, DoRothEA confidence C]; Epas1, Ets1 [ARACNe-GTEx, PAZAR, DoRothEA confidence D]; Terf2 [ReMap, DoRothEA confidence D]

Target: Swap70
Identifier: D3ZRE7